L-isoleucine biosynthesis in Blastococcus mobilis

Class: Amino-acid biosynthesis. Proteins placed by automatic annotation (unreviewed entries).

Sub-pathway: 2-oxobutanoate from L-threonine
Step 1 of 1: threonine ammonia-lyase (EC 4.3.1.19). Genes: ilvA (SAMN06272737_102261, A0A238V9C0)
  L-threonine = 2-oxobutanoate + NH4(+) [RHEA:22108]

Sub-pathway: 2-oxobutanoate from pyruvate
Step 1 of 3: (R)-citramalate synthase (EC 2.3.3.21). Genes: SAMN06272737_10774 (A0A238WBZ4)
  pyruvate + acetyl-CoA + H2O = (3R)-citramalate + CoA + H(+) [RHEA:19045]

Sub-pathway: L-isoleucine from 2-oxobutanoate
Step 1 of 4: acetolactate synthase (EC 2.2.1.6). Genes: SAMN06272737_10781 (A0A238WC20), SAMN06272737_10780 (A0A238WC50)
  2 pyruvate + H(+) = (2S)-2-acetolactate + CO2 [RHEA:25249]
Step 2 of 4: ketol-acid reductoisomerase (NADP(+)) (EC 1.1.1.86); ketol-acid reductoisomerase [NAD(P)(+)] (EC 1.1.1.383). Genes: ilvC (SAMN06272737_10779, A0A238WB52)
  (2R)-2,3-dihydroxy-3-methylbutanoate + NADP(+) = (2S)-2-acetolactate + NADPH + H(+) [RHEA:22068]
  (2R,3R)-2,3-dihydroxy-3-methylpentanoate + NADP(+) = (S)-2-ethyl-2-hydroxy-3-oxobutanoate + NADPH + H(+) [RHEA:13493]
Step 3 of 4: dihydroxy-acid dehydratase (EC 4.2.1.9). Genes: ilvD (SAMN06272737_10784, A0A238WBV7)
  (2R,3R)-2,3-dihydroxy-3-methylpentanoate = (S)-3-methyl-2-oxopentanoate + H2O [RHEA:27694]
  (2R)-2,3-dihydroxy-3-methylbutanoate = 3-methyl-2-oxobutanoate + H2O [RHEA:24809]
Step 4 of 4: branched-chain-amino-acid transaminase (EC 2.6.1.42). Genes: SAMN06272737_1318 (A0A238ZQH4)
  L-leucine + 2-oxoglutarate = 4-methyl-2-oxopentanoate + L-glutamate [RHEA:18321]
  L-valine + 2-oxoglutarate = 3-methyl-2-oxobutanoate + L-glutamate [RHEA:24813]
  L-isoleucine + 2-oxoglutarate = (S)-3-methyl-2-oxopentanoate + L-glutamate [RHEA:24801]

Not placed at a step:
Other members. Genes: SAMN06272737_106132 (A0A238W5I8)
